Organism: Mycolicibacterium duvalii. Proteins placed by automatic annotation (unreviewed entries).

Sub-pathway: dimethylallyl diphosphate from (2E)-4-hydroxy-3-methylbutenyl diphosphate
Step 1 of 1: 4-hydroxy-3-methylbut-2-enyl diphosphate reductase (EC 1.17.7.4). Genes: ispH (MDUV_00730, A0A7I7JTW3)
  dimethylallyl diphosphate + 2 oxidized [2Fe-2S]-[ferredoxin] + H2O = (2E)-4-hydroxy-3-methylbut-2-enyl diphosphate + 2 reduced [2Fe-2S]-[ferredoxin] + 2 H(+) [RHEA:24825]
  isopentenyl diphosphate + 2 oxidized [2Fe-2S]-[ferredoxin] + H2O = (2E)-4-hydroxy-3-methylbut-2-enyl diphosphate + 2 reduced [2Fe-2S]-[ferredoxin] + 2 H(+) [RHEA:24488]

Sub-pathway: dimethylallyl diphosphate from isopentenyl diphosphate
Step 1 of 1: isopentenyl-diphosphate Delta-isomerase (EC 5.3.3.2). Genes: idi (MDUV_31910, A0A7I7K4F4)
  isopentenyl diphosphate = dimethylallyl diphosphate [RHEA:23284]

Pathway: dimethylallyl diphosphate biosynthesis (isoprenoid biosynthesis) in Mycolicibacterium duvalii.
